Pathway: Toluene degradation - Nitrosotalea devaniterrae
KEGG pathway ndv00623
Organism: Nitrosotalea devaniterrae (Prokaryotes > Archaea > Nitrososphaerota > Nitrosotalea)
The steps and any description are KEGG's general ones. This genome's genes are matched to them by orthology.
Class: Metabolism > Xenobiotics biodegradation and metabolism

Reactions:
* 3-Chloro-2-methyldienelactone => 3-Chloro-2-methylmaleylacetate. 3-Chloro-2-methyldienelactone + H2O <=> 3-Chloro-2-methylmaleylacetate (R09220, EC 3.1.1.45). Catalysed by carboxymethylenebutenolidase: NDEV_1411.
* 2-Chloro-5-methyl-cis-dienelactone => 2-Chloro-5-methylmaleylacetate. 2-Chloro-5-methyl-cis-dienelactone + H2O <=> 2-Chloro-5-methylmaleylacetate (R09222, EC 3.1.1.45). Catalysed by carboxymethylenebutenolidase: NDEV_1411.
